MapMan bin: Photosynthesis > photophosphorylation > chlororespiration > NADH dehydrogenase-like (NDH) complex
Species: Solanum lycopersicum
Database: MapMan bin assignment (MapMan store resource 539)
Identifier: 1.1.8.1
Parent bin: Photosynthesis > photophosphorylation > chlororespiration
Child terms with annotated genes: Photosynthesis > photophosphorylation > chlororespiration > NADH dehydrogenase-like (NDH) complex > membrane subcomplex M (18); Photosynthesis > photophosphorylation > chlororespiration > NADH dehydrogenase-like (NDH) complex > subcomplex A (16); Photosynthesis > photophosphorylation > chlororespiration > NADH dehydrogenase-like (NDH) complex > subcomplex B (5); Photosynthesis > photophosphorylation > chlororespiration > NADH dehydrogenase-like (NDH) complex > lumen subcomplex L (4); Photosynthesis > photophosphorylation > chlororespiration > NADH dehydrogenase-like (NDH) complex > electron donor-binding subcomplex E (4); Photosynthesis > photophosphorylation > chlororespiration > NADH dehydrogenase-like (NDH) complex > assembly and maintenance (15)

Photosynthesis > photophosphorylation > chlororespiration > NADH dehydrogenase-like (NDH) complex > membrane subcomplex M (18):
- Solyc02g011770
- Solyc10g061887
- ndhF (NADH-plastoquinone oxidoreductase subunit 5)
- Solyc00g500195
- ndhC (NADH-plastoquinone oxidoreductase subunit 3)
- Solyc00g500193
- Solyc11g021217
- Solyc03g013600
- ndhG (NADH-plastoquinone oxidoreductase subunit 6)
- ndhD (NADH-plastoquinone oxidoreductase subunit 4)
- Solyc00g500086
- ndhE (NADH-plastoquinone oxidoreductase subunit 4L)
- ndhA (NADH-plastoquinone oxidoreductase subunit 1)
- p0cd47
- Solyc07g026910
- Solyc00g500123
- Solyc00g500041
- p0cd46

Photosynthesis > photophosphorylation > chlororespiration > NADH dehydrogenase-like (NDH) complex > subcomplex A (16):
Solyc00g500142 Solyc00g500192 ndhI Solyc00g500061 ndhJ Solyc00g500124 Solyc00g500087 Solyc11g021220 ORR Solyc03g013615 Solyc09g083150 ndhK ndhH LOC101250560 Solyc00g500062 LOC101268280

Photosynthesis > photophosphorylation > chlororespiration > NADH dehydrogenase-like (NDH) complex > subcomplex B (5):
LOC101254767, LOC101258885, LOC101263383, LOC101266364, LOC101247416

Photosynthesis > photophosphorylation > chlororespiration > NADH dehydrogenase-like (NDH) complex > lumen subcomplex L (4):
- LOC101245163 (photosynthetic NDH subunit of lumenal location 2, chloroplastic)
- LOC101256723 (photosynthetic NDH subunit of lumenal location 1, chloroplastic)
- LOC101263049 (photosynthetic NDH subunit of lumenal location 5, chloroplastic)
- Solyc04g054520

Photosynthesis > photophosphorylation > chlororespiration > NADH dehydrogenase-like (NDH) complex > electron donor-binding subcomplex E (4):
- LOC101248905 (uncharacterized LOC101248905)
- LOC101255121 (NAD(P)H-quinone oxidoreductase subunit S, chloroplastic)
- LOC101257008 (NAD(P)H-quinone oxidoreductase subunit T, chloroplastic)
- LOC101259949 (NAD(P)H-quinone oxidoreductase subunit U, chloroplastic)

Photosynthesis > photophosphorylation > chlororespiration > NADH dehydrogenase-like (NDH) complex > assembly and maintenance (15):
LOC101243784, LOC101249750, LOC101249885, LOC101253117, LOC101258029, LOC101259035, LOC101259113, LOC101263088, LOC101265206, LOC101265242, LOC101266598, LOC104648556, LOC104649495, Solyc05g010240, Solyc07g007280
